# Folate biosynthesis - Mogibacterium diversum
KEGG pathway mdv00790
Organism: Mogibacterium diversum (Prokaryotes > Bacteria > Clostridia > Mogibacterium)
Derived from the reference map by orthology, which does not show that the pathway is active here.
Class: Metabolism > Metabolism of cofactors and vitamins

Tetrahydrofolate biosynthesis, GTP => THF (module M00126, partly present):
Step 1: GTP => Formamidopyrimidine nucleoside triphosphate. GTP + H2O <=> Formamidopyrimidine nucleoside triphosphate (R00428, EC 3.5.4.16). Catalysed by GTP cyclohydrolase IA: folE (C5Q96_02295).
Step 2: Formamidopyrimidine nucleoside triphosphate => 2,5-Diaminopyrimidine nucleoside triphosphate. Formamidopyrimidine nucleoside triphosphate + H2O <=> 2,5-Diaminopyrimidine nucleoside triphosphate + Formate (R05046, EC 3.5.4.16). Catalysed by GTP cyclohydrolase IA: folE.
Step 3: 2,5-Diaminopyrimidine nucleoside triphosphate <=> 2,5-Diamino-6-(5'-triphosphoryl-3',4'-trihydroxy-2'-oxopentyl)-amino-4-oxopyrimidine (R05048, EC 3.5.4.16). Catalysed by GTP cyclohydrolase IA: folE.
Step 4: 2,5-Diamino-6-(5'-triphosphoryl-3',4'-trihydroxy-2'-oxopentyl)-amino-4-oxopyrimidine => 7,8-Dihydroneopterin 3'-triphosphate. 7,8-Dihydroneopterin 3'-triphosphate + H2O <=> 2,5-Diamino-6-(5'-triphosphoryl-3',4'-trihydroxy-2'-oxopentyl)-amino-4-oxopyrimidine (R04639, EC 3.5.4.16). Catalysed by GTP cyclohydrolase IA: folE.
Step 5: 7,8-Dihydroneopterin 3'-triphosphate => Dihydroneopterin phosphate. Reaction R04638. No gene is listed for this step.
Step 6: Dihydroneopterin phosphate => 7,8-Dihydroneopterin. Reaction R04621. No gene is listed for this step.
Step 7: 7,8-Dihydroneopterin => 6-(Hydroxymethyl)-7,8-dihydropterin. 7,8-Dihydroneopterin <=> Glycolaldehyde + 6-(Hydroxymethyl)-7,8-dihydropterin (R03504, EC 4.1.2.25). Catalysed by dihydroneopterin aldolase / 2-amino-4-hydroxy-6-hydroxymethyldihydropteridine diphosphokinase: C5Q96_02310.
Step 8: 6-(Hydroxymethyl)-7,8-dihydropterin => 6-Hydroxymethyl-7,8-dihydropterin diphosphate. ATP + 6-(Hydroxymethyl)-7,8-dihydropterin <=> AMP + 6-Hydroxymethyl-7,8-dihydropterin diphosphate (R03503, EC 2.7.6.3). Catalysed by dihydroneopterin aldolase / 2-amino-4-hydroxy-6-hydroxymethyldihydropteridine diphosphokinase: C5Q96_02310.
Step 9: From the product of step 7: 6-(Hydroxymethyl)-7,8-dihydropterin => Dihydropteroate. 6-(Hydroxymethyl)-7,8-dihydropterin + 4-Aminobenzoate <=> Dihydropteroate + H2O (R03066, EC 2.5.1.15). Catalysed by dihydropteroate synthase: folP (C5Q96_02305).
Step 10: From the product of step 8: 6-Hydroxymethyl-7,8-dihydropterin diphosphate => Dihydropteroate. 6-Hydroxymethyl-7,8-dihydropterin diphosphate + 4-Aminobenzoate <=> Diphosphate + Dihydropteroate (R03067, EC 2.5.1.15). Catalysed by dihydropteroate synthase: folP.
Step 11: Dihydropteroate => Dihydrofolate. ATP + Dihydropteroate + L-Glutamate <=> ADP + Orthophosphate + Dihydrofolate (R02237, EC 6.3.2.12, 6.3.2.17). Catalysed by dihydrofolate synthase / folylpolyglutamate synthase: C5Q96_03915, C5Q96_02290.
Step 12: Dihydrofolate <=> Tetrahydrofolate. Tetrahydrofolate + NAD+ <=> Dihydrofolate + NADH + H+ (R00936, EC 1.5.1.3). Catalysed by dihydrofolate reductase: C5Q96_00330. Alternatively: Tetrahydrofolate + NADP+ <=> Dihydrofolate + NADPH + H+ (R00939, EC 1.5.1.3). Catalysed by dihydrofolate reductase: C5Q96_00330.

Further reactions:
GTP => 2,5-Diamino-6-(5-phospho-D-ribosylamino)pyrimidin-4(3H)-one. GTP + 4 H2O <=> Formate + 2,5-Diamino-6-(5-phospho-D-ribosylamino)pyrimidin-4(3H)-one + 2 Orthophosphate (R00425, EC 3.5.4.25). Catalysed by 3,4-dihydroxy 2-butanone 4-phosphate synthase / GTP cyclohydrolase II: C5Q96_05325.
Dihydrofolate <=> Folate. Dihydrofolate + NAD+ <=> Folate + NADH + H+ (R02235, EC 1.5.1.3). Catalysed by dihydrofolate reductase: C5Q96_00330.
Folate => Tetrahydrofolate. Tetrahydrofolate + 2 NAD+ <=> Folate + 2 NADH + 2 H+ (R00937, EC 1.5.1.3). Catalysed by dihydrofolate reductase: C5Q96_00330.
Tetrahydrofolate <=> THF-L-glutamate. ATP + Tetrahydrofolate + L-Glutamate <=> ADP + Orthophosphate + THF-L-glutamate (R00942, EC 6.3.2.17). Catalysed by dihydrofolate synthase / folylpolyglutamate synthase: C5Q96_03915, C5Q96_02290.
Folate => Tetrahydrofolate. Tetrahydrofolate + 2 NADP+ <=> Folate + 2 NADPH + 2 H+ (R00940, EC 1.5.1.3). Catalysed by dihydrofolate reductase: C5Q96_00330.
Dihydrofolate <=> Folate. Dihydrofolate + NADP+ <=> Folate + NADPH + H+ (R02236, EC 1.5.1.3). Catalysed by dihydrofolate reductase: C5Q96_00330.
7,8-Dihydrobiopterin => Tetrahydrobiopterin. Tetrahydrobiopterin + NADP+ <=> 7,8-Dihydrobiopterin + NADPH + H+ (R11765, EC 1.5.1.3). Catalysed by dihydrofolate reductase: C5Q96_00330.
THF-polyglutamate <=> THF-polyglutamate. ATP + THF-polyglutamate(n) + L-Glutamate <=> ADP + Orthophosphate + THF-polyglutamate(n+1) (R04241, EC 6.3.2.17). Catalysed by dihydrofolate synthase / folylpolyglutamate synthase: C5Q96_03915, C5Q96_02290.

Compounds on the reference map, across all species:
GTP; Tetrahydrofolate; 5-Phospho-alpha-D-ribose 1-diphosphate; 4-Hydroxybenzoate; Chorismate; Glycolaldehyde; Dihydrobiopterin; Tetrahydrobiopterin; Dihydrofolate; Folate; 4-Aminobenzoate; Sepiapterin; Dihydropteroate; 5,6,7,8-Tetrahydromethanopterin; 6-(Hydroxymethyl)-7,8-dihydropterin; 2,5-Diamino-6-(5-phospho-D-ribosylamino)pyrimidin-4(3H)-one; Pyrimidodiazepine; 7,8-Dihydrobiopterin; THF-polyglutamate; 6-Pyruvoyltetrahydropterin; 6-Lactoyl-5,6,7,8-tetrahydropterin; 6-Hydroxymethyl-7,8-dihydropterin diphosphate; 7,8-Dihydroneopterin; 7,8-Dihydroneopterin 3'-triphosphate; Formamidopyrimidine nucleoside triphosphate; 2,5-Diaminopyrimidine nucleoside triphosphate; Molybdopterin; Dihydroneopterin phosphate; Neopterin; 7,8-Dihydromethanopterin; 2,5-Diamino-6-(5'-triphosphoryl-3',4'-trihydroxy-2'-oxopentyl)-amino-4-oxopyrimidine; Biopterin; THF-L-glutamate; 4-Amino-4-deoxychorismate; 4a-Hydroxytetrahydrobiopterin; 7-Cyano-7-carbaguanine; 7-Aminomethyl-7-carbaguanine; Molybdoenzyme molybdenum cofactor; Precursor Z; Tetrahydrosarcinapterin; Adenylated molybdopterin; Guanylyl molybdenum cofactor; 6-Carboxy-5,6,7,8-tetrahydropterin; 7-Carboxy-7-carbaguanine; L-threo-Tetrahydrobiopterin; 4-(beta-D-Ribofuranosyl)aniline 5'-phosphate; N-[(7,8-Dihydropterin-6-yl)methyl]-4-(beta-D-ribofuranosyl)aniline 5'-phosphate; 7,8-Dihydroneopterin 2'-phosphate; 7,8-Dihydroneopterin 2',3'-cyclic phosphate; 5,6,7,8-Tetrahydromonapterin; 7,8-Dihydromonapterin; 7,8-Dihydroxanthopterin; 7,8-Dihydromonapterin 3'-triphosphate; 4-(beta-D-Ribofuranosyl)phenol 5'-phosphate; (8S)-3',8-Cyclo-7,8-dihydroguanosine 5'-triphosphate; Cytidylyl molybdenum cofactor; Thio-molybdenum cofactor; 6-(1'-Hydroxy-2'-oxopropyl)-tetrahydropterin

Related pathways:
Purine metabolism; Phenylalanine, tyrosine and tryptophan biosynthesis; One carbon pool by folate; Methane metabolism
